EMBL GEMs Acetobacter cibinongensis 4H 1: Cysteine Metabolism
Organism: Acetobacter cibinongensis 4H 1
11 reactions and 16 genes.
The model file names no subsystems; reactions are grouped by the subsystem or pathway that their identifiers have in BiGG, VMH, KEGG or MetaCyc, so a group may be only a fragment of its pathway.

- Cys-Gly + H2O -> L-Cysteine + Glycine in the cytosol. Alanyl aminopeptidase (cys-gly) (EC 3.4.13.18), encoded by WP_048838530.1 or WP_048838909.1 or WP_048839052.1.
- L-Cysteine + H2O -> Hydrogen sulfide + Ammonium + Pyruvate in the cytosol. Cysteine Desulfhydrase (EC 4.4.1.8), encoded by WP_048839257.1.
- O-Acetyl-L-serine + Hydrogen sulfide -> Acetate + L-Cysteine + H+ in the cytosol. Cysteine synthase (EC 2.5.1.65), encoded by WP_048837288.1 or WP_048838348.1.
- L-Cysteine -> L-Alanine + Sulfur in the cytosol. Cysteine desulfurase, encoded by WP_048838909.1.
- ATP + GTP + H2O + Sulfate -> Adenosine 5'-phosphosulfate + GDP + Phosphate + Diphosphate in the cytosol. Sulfate adenyltransferase (EC 2.7.7.4), encoded by WP_048838095.1 or (WP_048839285.1 and WP_048839382.1).
- Adenosine 5'-phosphosulfate + ATP -> ADP + H+ + 3'-Phosphoadenylyl sulfate in the cytosol. Adenylyl-sulfate kinase (EC 2.7.1.25), no gene assigned.
- 3'-Phosphoadenylyl sulfate + Reduced thioredoxin -> 2 H+ + Adenosine 3',5'-bisphosphate + Sulfite + Oxidized thioredoxin in the cytosol. Phosphoadenylyl-sulfate reductase (thioredoxin) (EC 1.8.4.8), encoded by WP_048838914.1 or WP_048839286.1.
- H2O + Adenosine 3',5'-bisphosphate -> AMP + Phosphate in the cytosol. 3',5'-bisphosphate nucleotidase (EC 3.1.3.7), encoded by WP_048838596.1.
- Glutaredoxin (reduced) + 3'-Phosphoadenylyl sulfate -> Glutaredoxin (oxidized) + 2 H+ + Adenosine 3',5'-bisphosphate + Sulfite in the cytosol. Phosphoadenylyl-sulfate reductase (glutaredoxin) (EC 1.8.4.8), encoded by WP_048839251.1 or WP_048839316.1.
- Acetyl-CoA + L-Serine <-> O-Acetyl-L-serine + CoA in the cytosol. Serine O-acetyltransferase (EC 2.3.1.30), encoded by WP_048838609.1.
- O-Acetyl-L-serine + Thiosulfate -> Acetate + S-Sulfo-L-cysteine in the cytosol. O-acetyl-L-serine sulfhydrylase (EC 2.5.1.47), encoded by WP_048837304.1.

Genes: WP_048838530.1, WP_048838909.1, WP_048839052.1, WP_048838596.1, WP_048839257.1, WP_048837288.1, WP_048838348.1, WP_048838914.1, WP_048839286.1, WP_048839251.1, WP_048839316.1, WP_048838095.1, WP_048839285.1, WP_048839382.1, WP_048838609.1, WP_048837304.1